Protein modification > phosphorylation > CMGC protein kinase superfamily > CDK protein kinase families > protein kinase (CDKE/CDK8)
Aegilops tauschii, MapMan bin assignment (PLAZA 5.0)

Identifier: 18.4.3.1.5
Parent bin: Protein modification > phosphorylation > CMGC protein kinase superfamily > CDK protein kinase families

Genes assigned to this bin (1):
- AET1Gv20510900
